Trehalose biosynthesis in Flaviflexus ciconiae

Class: Glycan biosynthesis. Proteins placed by automatic annotation (unreviewed entries).

Other members. Genes: treZ (EJ997_02915, A0A3Q9G0X8)
